Organism: Pantoea cypripedii. Proteins placed by automatic annotation (unreviewed entries).

Sub-pathway: glutathione from L-cysteine and L-glutamate
Step 1 of 2: glutamate--cysteine ligase (EC 6.3.2.2). Genes: gshA (HA50_15180, A0A1X1EX41)
  L-cysteine + L-glutamate + ATP = gamma-L-glutamyl-L-cysteine + ADP + phosphate + H(+) [RHEA:13285]
Step 2 of 2: glutathione synthase (EC 6.3.2.3). Genes: gshB (HA50_16035, A0A1X1EXP8)
  gamma-L-glutamyl-L-cysteine + glycine + ATP = glutathione + ADP + phosphate + H(+) [RHEA:13557]

Pathway: glutathione biosynthesis (sulfur metabolism) in Pantoea cypripedii.
